Organism: Carica papaya
Source: MapMan bin assignment (PLAZA 5.0)

Genes assigned to this bin (2):
- Cpa.g.sc158.19
- Cpa.g.sc62.111

MapMan bin: Cytoskeleton organisation > cytoskeleton-plasma membrane-cell wall interface > integrin-like protein (AT14a)
Identifier: 20.6.1
Parent bin: Cytoskeleton organisation > cytoskeleton-plasma membrane-cell wall interface
